A KEGG organism pathway
Organism: Oscillibacter valericigenes (Prokaryotes > Bacteria > Clostridia > Oscillibacter)
The steps and any description are KEGG's general ones. This genome's genes are matched to them by orthology.

## Reaction sequence 1
1. Chorismate => Anthranilate. Chorismate + Ammonia <=> Anthranilate + Pyruvate + H2O (R00985, EC 4.1.3.27). Catalysed by anthranilate synthase component I: trpE (OBV_43840); anthranilate synthase component II: trpG (OBV_43850). Alternatively: Chorismate + L-Glutamine <=> Anthranilate + Pyruvate + L-Glutamate (R00986, EC 4.1.3.27). Catalysed by anthranilate synthase component I: trpE; anthranilate synthase component II: trpG.
2. Anthranilate <=> N-(5-Phospho-D-ribosyl)anthranilate. N-(5-Phospho-D-ribosyl)anthranilate + Diphosphate <=> Anthranilate + 5-Phospho-alpha-D-ribose 1-diphosphate (R01073, EC 2.4.2.18). Catalysed by anthranilate phosphoribosyltransferase: trpD (OBV_43860).
3. N-(5-Phospho-D-ribosyl)anthranilate <=> 1-(2-Carboxyphenylamino)-1-deoxy-D-ribulose 5-phosphate (R03509, EC 5.3.1.24). Catalysed by phosphoribosylanthranilate isomerase: trpF (OBV_43880).
4. 1-(2-Carboxyphenylamino)-1-deoxy-D-ribulose 5-phosphate <=> Indoleglycerol phosphate. 1-(2-Carboxyphenylamino)-1-deoxy-D-ribulose 5-phosphate <=> Indoleglycerol phosphate + CO2 + H2O (R03508, EC 4.1.1.48). Catalysed by indole-3-glycerol phosphate synthase: trpC (OBV_43870).
5. Indoleglycerol phosphate <=> L-Tryptophan. L-Serine + Indoleglycerol phosphate <=> L-Tryptophan + D-Glyceraldehyde 3-phosphate + H2O (R02722, EC 4.2.1.20). Catalysed by tryptophan synthase alpha chain: trpA (OBV_11230); tryptophan synthase beta chain: trpB (OBV_11220).

## Reaction sequence 2 (genes listed for only part of it)
1. Phosphoenolpyruvate + D-Erythrose 4-phosphate => 2-Dehydro-3-deoxy-D-arabino-heptonate 7-phosphate. Phosphoenolpyruvate + D-Erythrose 4-phosphate + H2O <=> 2-Dehydro-3-deoxy-D-arabino-heptonate 7-phosphate + Orthophosphate (R01826, EC 2.5.1.54). Catalysed by 3-deoxy-7-phosphoheptulonate synthase: OBV_37810.
2. 2-Dehydro-3-deoxy-D-arabino-heptonate 7-phosphate => 3-Dehydroquinate. 2-Dehydro-3-deoxy-D-arabino-heptonate 7-phosphate <=> 3-Dehydroquinate + Orthophosphate (R03083, EC 4.2.3.4). Catalysed by 3-dehydroquinate synthase: aroB (OBV_37830).
3. 3-Dehydroquinate <=> 3-Dehydroshikimate. 3-Dehydroquinate <=> 3-Dehydroshikimate + H2O (R03084, EC 4.2.1.10). Catalysed by 3-dehydroquinate dehydratase I: aroD (OBV_35420); 3-dehydroquinate dehydratase II: aroQ (OBV_37880).
4. 3-Dehydroshikimate <=> Shikimate. Reaction R02413. No gene is listed for this step.
5. Shikimate => Shikimate 3-phosphate. ATP + Shikimate <=> ADP + Shikimate 3-phosphate (R02412, EC 2.7.1.71). Catalysed by shikimate kinase: aroL (OBV_06570).
6. Shikimate 3-phosphate <=> 5-O-(1-Carboxyvinyl)-3-phosphoshikimate. Phosphoenolpyruvate + Shikimate 3-phosphate <=> Orthophosphate + 5-O-(1-Carboxyvinyl)-3-phosphoshikimate (R03460, EC 2.5.1.19). Catalysed by 3-phosphoshikimate 1-carboxyvinyltransferase: aroA (OBV_37840).
7. 5-O-(1-Carboxyvinyl)-3-phosphoshikimate => Chorismate. 5-O-(1-Carboxyvinyl)-3-phosphoshikimate <=> Chorismate + Orthophosphate (R01714, EC 4.2.3.5). Catalysed by chorismate synthase: aroC (OBV_37850).

## Reaction sequence 3
1. Chorismate <=> Prephenate (R01715, EC 5.4.99.5). Catalysed by chorismate mutase: OBV_21530; chorismate mutase / prephenate dehydratase: pheA (OBV_37860).
2. Prephenate => Phenylpyruvate. Prephenate <=> Phenylpyruvate + H2O + CO2 (R01373, EC 4.2.1.51). Catalysed by chorismate mutase / prephenate dehydratase: pheA.
3. Phenylpyruvate <=> L-Phenylalanine. L-Phenylalanine + 2-Oxoglutarate <=> Phenylpyruvate + L-Glutamate (R00694, EC 2.6.1.1, 2.6.1.9). Catalysed by aspartate aminotransferase: OBV_25710; histidinol-phosphate aminotransferase: hisC (OBV_41990); aspartate aminotransferase: OBV_28150.

## Reaction sequence 4
1. Chorismate <=> Prephenate. Reaction R01715 (OBV_21530, pheA), as in step 1 of reaction sequence 3.
2. Prephenate <=> 3-(4-Hydroxyphenyl)pyruvate. Prephenate + NAD+ <=> 3-(4-Hydroxyphenyl)pyruvate + CO2 + NADH + H+ (R01728, EC 1.3.1.12). Catalysed by prephenate dehydrogenase: OBV_37820.
3. 3-(4-Hydroxyphenyl)pyruvate <=> L-Tyrosine. L-Tyrosine + 2-Oxoglutarate <=> 3-(4-Hydroxyphenyl)pyruvate + L-Glutamate (R00734, EC 2.6.1.1, 2.6.1.9). Catalysed by aspartate aminotransferase: OBV_25710; histidinol-phosphate aminotransferase: hisC; aspartate aminotransferase: OBV_28150.

## Further reactions
L-Arogenate => L-Phenylalanine. L-Arogenate <=> L-Phenylalanine + H2O + CO2 (R00691, EC 4.2.1.51). Catalysed by chorismate mutase / prephenate dehydratase: pheA.
Indoleglycerol phosphate <=> Indole. Indoleglycerol phosphate <=> Indole + D-Glyceraldehyde 3-phosphate (R02340, EC 4.2.1.20). Catalysed by tryptophan synthase alpha chain: trpA; tryptophan synthase beta chain: trpB.
Indole => L-Tryptophan. L-Serine + Indole <=> L-Tryptophan + H2O (R00674, EC 4.2.1.20). Catalysed by tryptophan synthase alpha chain: trpA; tryptophan synthase beta chain: trpB.

Name of this pathway: Phenylalanine, tyrosine and tryptophan biosynthesis - Oscillibacter valericigenes
KEGG pathway ova00400
Class: Metabolism > Amino acid metabolism

## Modules complete in this genome
Tryptophan biosynthesis, chorismate => tryptophan (M00023)
